# Cellular respiration > oxidative phosphorylation > NADH dehydrogenase complex > non-core modules > beta subcomplex > component NDUFB3

Organism: Brachypodium distachyon
Source: MapMan bin assignment (PLAZA 5.0)

Genes assigned to this bin (1):
- LOC100823287 (NADH dehydrogenase [ubiquinone] 1 beta subcomplex subunit 3-B)

Identifier: 2.4.1.4.2.3
Parent bin: Cellular respiration > oxidative phosphorylation > NADH dehydrogenase complex > non-core modules > beta subcomplex
